MapMan bin: Cell cycle organisation > mitosis and meiosis > metaphase to anaphase transition > Anaphase-Promoting Complex/Cyclosome (APC/C)-dependent ubiquitination > regulatory protein (OSD1/UVI4)
Species: Hordeum vulgare
Database: MapMan bin assignment (PLAZA 5.0)
Identifier: 13.3.3.1.5
Parent bin: Cell cycle organisation > mitosis and meiosis > metaphase to anaphase transition > Anaphase-Promoting Complex/Cyclosome (APC/C)-dependent ubiquitination

Genes assigned to this bin (2):
- Horvu_MOREX_2H01G492800
- Horvu_MOREX_6H01G311300
